2016507.3 (emmamglass/ProbioticsAndWomensHealth): Peptidoglycan biosynthesis
Organism: Enemella dayhoffiae
6 reactions and 9 genes.
The model file names no subsystems; reactions are grouped by the subsystem or pathway that their identifiers have in BiGG, VMH, KEGG or MetaCyc, so a group may be only a fragment of its pathway.
Identifiers like mph:MLP_16990 are KEGG genes, often of other species, which seem to stand in for this genome's matching genes.

1. Undecaprenyl-diphosphate phosphohydrolase (rxn03901_c), EC 3.6.1.27
   Bactoprenyl diphosphate + H2O → Undecaprenylphosphate + Phosphate + 2 H+  (cytosol)
   Genes: mph:MLP_16990

2. Udpmurac(Oyl-L-Ala-D-Gamma-Glu-L-Lys-D-Ala-D-Ala):Undecaprenyl-Phosphate Phospho-N-Acetylmuramoyl-Pentapeptide-Transferase (rxn03903_c), EC 2.7.8.13
   UDPMurAc(oyl-L-Ala-D-gamma-Glu-L-Lys-D-Ala-D-Ala) + Undecaprenylphosphate ⇌ MurAc(oyl-L-Ala-D-gamma-Glu-L-Lys-D-Ala-D-Ala)-diphospho- undecaprenol + UMP  (cytosol)
   Genes: rain:Rai3103_11760

3. Udp-N-Acetylmuramoyl-L-Alanyl-Gamma-D-Glutamyl-Meso-2,6-Diaminopimeloyl-D-Alanyl-D-Alanine:Undecaprenyl-Phosphate Phospho-N-Acetylmuramoyl-Pentapeptide-Transferase (rxn03904_c), EC 2.7.8.13
   Undecaprenylphosphate + UDP-N-acetylmuramoyl-L-alanyl-D-glutamyl-6-carboxy-L-lysyl-D-alanyl- D-alanine ⇌ UMP + Undecaprenyl-diphospho-N-acetylmuramoyl-L-alanyl-D-glutamyl-meso-2-6-diaminopimeloyl-D-alanyl-D-alanine  (cytosol)
   Genes: rain:Rai3103_11760

4. Udp-N-Acetyl-D-Glucosamine:Undecaprenyl-Diphospho-N-Acetylmuramoyl-L-Alanyl-Gamma-D-Glutamyl-Meso-2,6-Diaminopimeloyl-D-Alanyl-D-Alanine 4-Beta-N-Acetylglucosaminlytransferase (rxn03408_c), EC 2.4.1.227
   Undecaprenyl-diphospho-N-acetylmuramoyl-L-alanyl-D-glutamyl-meso-2-6-diaminopimeloyl-D-alanyl-D-alanine + UDP-N-acetylglucosamine ⇌ Undecaprenyl-diphospho-N-acetylmuramoyl--N-acetylglucosamine-L-ala-D-glu-meso-2-6-diaminopimeloyl-D-ala-D-ala + UDP  (cytosol)
   Genes: lxy:O159_16300 or rain:Rai3103_11775 or rrz:CS378_09840

5. Udp-N-Acetyl-D-Glucosamine:N-Acetyl-Alpha-D-Muramyl(Oyl-L-Ala-Gamma-D-Glu-L-Lys-D-Ala-D-Ala)-Diphosphoundecaprenol 4-Beta-N-Acetylglucosaminlytransferase (rxn03933_c), EC 2.4.1.227
   MurAc(oyl-L-Ala-D-gamma-Glu-L-Lys-D-Ala-D-Ala)-diphospho- undecaprenol + UDP-N-acetylglucosamine ⇌ Undecaprenyl-diphospho-N-acetylmuramoyl-(N-acetylglucosamine)-L-alanyl-gamma-D-glutamyl-L-lysyl-D-alanyl-D-alanine + UDP  (cytosol)
   Genes: lxy:O159_16300 or rain:Rai3103_11775 or rrz:CS378_09840

6. Udp-N-Acetylmuramoyl-L-Alanyl-D-Glutamyl-L-Lysine:Alanyl-D-Alanine Ligase (Adp-Forming) (rxn03140_c), EC 6.3.2.10
   UDP-N-acetylmuramoyl-L-alanyl-D-glutamyl-L-lysine + ATP + Ala-Ala ⇌ UDP-N-acetylmuramoyl-L-alanyl-D-glutamyl-L-lysyl-D-alanyl-D-alanine + ADP + Phosphate + H+  (cytosol)
   Genes: rain:Rai3103_11755 or net:Neut_0908 or hmo:HM1_1592 or mmc:Mmcs_4665